Lipid metabolism > glycerolipid metabolism > phosphatidylethanolamine biosynthesis > mitochondrial phosphatidylserine decarboxylation pathway > phosphatidylserine-transfer-dependent route > UPS2-Mdm35 phospholipid transfer complex > component UPS2
Arabidopsis thaliana, MapMan bin assignment (MapMan store resource 532)

Identifier: 5.2.4.3.1.1.1
Parent bin: Lipid metabolism > glycerolipid metabolism > phosphatidylethanolamine biosynthesis > mitochondrial phosphatidylserine decarboxylation pathway > phosphatidylserine-transfer-dependent route > UPS2-Mdm35 phospholipid transfer complex

Genes assigned to this bin (1):
- AT5G13070 (MSF1-like family protein)
